Organism: Miscanthus sinensis
Source: MapMan bin assignment (PLAZA 5.0)

Genes assigned to this bin (2):
- Misin07G031900
- MisinT455300

MapMan bin: Cell cycle organisation > cell cycle control > regulation > regulatory kinase (WEE1)
Identifier: 13.1.2.4
Parent bin: Cell cycle organisation > cell cycle control > regulation
